EMBL GEMs Tersicoccus phoenicis DSM 30849: Glyoxylate and dicarboxylate metabolism
Organism: Tersicoccus phoenicis DSM 30849
3 reactions and 4 genes.
The model file names no subsystems; reactions are grouped by the subsystem or pathway that their identifiers have in BiGG, VMH, KEGG or MetaCyc, so a group may be only a fragment of its pathway.

1. Glycolate oxidase, EC 1.1.3.15
   Glycolate + O2 → Glyoxylate + Hydrogen peroxide  (cytosol)
   Genes: WP_076701833.1 or WP_083955984.1 or WP_083956547.1

2. Glyoxylate oxidase
   Glyoxylate + H2O + NAD+ → 2 H+ + NADH + Oxalate  (cytosol)
   Genes: WP_076702034.1

3. Serine-glyoxilate aminotransferase, EC 2.6.1.45
   Glyoxylate + L-Serine ⇌ Glycine + Hydroxypyruvate  (cytosol)

Genes: WP_076702034.1, WP_076701833.1, WP_083955984.1, WP_083956547.1